Cysteine and methionine metabolism in Vibrio ziniensis
Subsystem of 2711221.3 (emmamglass/ProbioticsAndWomensHealth), a genome-scale metabolic model of Vibrio ziniensis. It holds 31 reactions and 37 genes.
The model file names no subsystems; reactions are grouped by the subsystem or pathway that their identifiers have in BiGG, VMH, KEGG or MetaCyc, so a group may be only a fragment of its pathway.
Identifiers like vfl:AL536_13195 are KEGG genes, often of other species, which seem to stand in for this genome's matching genes.

reaction | equation | compartment | EC | gene rule | PMID
rxn02228_c: 3-Mercaptolactate:NAD+ oxidoreductase | 3-Mercaptolactate + NAD ⇌ Mercaptopyruvate + NADH + H+ | cytosol | 1.1.1.27 | vfl:AL536_13195 | -
rxn34671_c: CGT | L-Glutamate + Mercaptopyruvate ⇌ 2-Oxoglutarate + L-Cysteine | cytosol | 2.6.1.1, 2.6.1.3 | vfl:AL536_04260 | -
rxn33740_c: L-Cysteate:2-oxoglutarate aminotransferase | L-Cysteate + 2-Oxoglutarate ⇌ 3-Sulfopyruvate + L-Glutamate | cytosol | 2.6.1.1 | vfl:AL536_04260 | -
rxn33295_c: 3-Sulfino-L-Alanine:2-Oxoglutarate Aminotransferase | 3-Sulfinoalanine + 2-Oxoglutarate ⇌ 3-Sulfinopyruvate + L-Glutamate | cytosol | 2.6.1.1 | vfl:AL536_04260 | -
rxn32249_c: 2-keto-4-methylthiobutyrate transamination | 4-methylthio 2-oxobutyrate + L-Glutamate ⇌ 2-Oxoglutarate + L-Methionine | cytosol | 2.6.1.5, 2.6.1.57 | vej:VEJY3_23021 or vfl:AL536_12850 | -
rxn30731_c: L-Methionine methanethiol-lyase (deaminating) | H2O + L-Methionine → MTTL + NH3 + 2-Oxobutyrate | cytosol | 4.4.1.11 | vej:VEJY3_11085 or cbi:CLJ_B0032 | -
rxn06077_c: L-methionine:oxidized-thioredoxin S-oxidoreductase | H2O + L-Methionine + trdox ⇌ L-Methionine S-oxide + trdrd | cytosol | 1.8.4.13, 1.8.4.14 | vfl:AL536_13700 | -
rxn28979_c: Methionine Adenosyltransferase | H2O + ATP + L-Methionine → Phosphate + PPi + S-Adenosyl-L-methionine + H+ | cytosol | 2.5.1.6 | vpa:VP2606 | -
rxn00452_c: S-Adenosyl-L-methionine:L-homocysteine S-methyltransferase | Homocysteine + S-Adenosyl-L-methionine → L-Methionine + S-Adenosyl-homocysteine + H+ | cytosol | 2.1.1.10 | nwr:E3U44_14050 or ret:RHE_PC00163 | -
rxn35283_c: DNA (cytosine-5-)-methyltransferase | DNA cytosine + S-Adenosyl-L-methionine ⇌ DNA 5-methylcytosine + S-Adenosyl-homocysteine + H+ | cytosol | 2.1.1.37 | cfc:CFLV_04935 or ppuj:E2566_13725 or echg:FY206_05140 or plh:VT85_23895 | -
rxn00143_c: S-Adenosyl-L-homocysteine homocysteinylribohydrolase | H2O + S-Adenosyl-homocysteine ⇌ S-Ribosylhomocysteine + Adenine | cytosol | 3.2.2.9 | vfl:AL536_17750 | -
rxn30734_c: 5'-methylthioadenosine nucleosidase | 5-Methylthioadenosine + H2O ⇌ 5-Methylthio-D-ribose + Adenine | cytosol | 3.2.2.16, 3.2.2.9 | vfl:AL536_17750 | -
rxn01022_c: S-Methyl-5'-Thioadenosine:Phosphate S-Methyl-5-Thio-Alpha-D-Ribosyl-Transferase | methylthioribose-1-phosphate + Adenine → Phosphate + 5-Methylthioadenosine | cytosol | 2.4.2.28 | tmr:Tmar_1098 or thef:E1B22_09150 | -
rxn14169_c: S-(5-deoxy-D-ribos-5-yl)-L-homocysteine homocysteine-lyase[(4S)-4,5-dihydroxypentan-2,3-dione-forming] | S-Ribosylhomocysteine → N-(3-Oxododecanoyl)homoserine lactone + Homocysteine | cytosol | 4.4.1.21 | vsp:VS_2562 | -
rxn35284_c: 5-Methyltetrahydropteroyltriglutamate---Homocysteine S-Methyltransferase | 5-Methyltetrahydropteroyltri-L-glutamate + Homocysteine → Tetrahydropteroyltri-L-glutamate + L-Methionine | cytosol | 2.1.1.14 | vfl:AL536_14860 or beo:BEH_02330 | -
rxn35345_c: 5-Methyltetrahydrofolate:L-homocysteine S-methyltransferase | Homocysteine + 5-Methyltetrahydrofolate ⇌ L-Methionine + Tetrahydrofolate | cytosol | 2.1.1.13 | daa:AKL17_2636 or vfl:AL536_18845 | -
rxn04934_c: (R)-2-hydroxyacid:NAD+ oxidoreductase | (2R)-3-Sulfolactate + NAD ⇌ NADH + H+ + 3-Sulfopyruvate | cytosol | 1.1.1.272, 1.1.1.337 | vvy:VV0467 | -
rxn33352_c: L-Cysteine Hydrogen-Sulfide-Lyase (Deaminating; Pyruvate-Forming) | H2O + L-Cysteine → NH3 + Pyruvate + H+ + H2S | cytosol | 4.1.99.1, 4.4.1.1, 4.4.1.28 | vfl:AL536_12375 or vej:VEJY3_21406 | -
rxn01735_c: L-Cystine L-Cysteine-Lyase (Deaminating) | L-Cystine + H2O ⇌ Thiocysteine + NH3 + Pyruvate | cytosol | 4.4.1.1, 4.4.1.8 | vfl:AL536_12375 or vej:VEJY3_21406 | -
rxn02229_c: 3-Mercaptopyruvate:cyanide sulfurtransferase | Sulfite + Mercaptopyruvate ⇌ Pyruvate + H2S2O3 | cytosol | 2.8.1.2 | mara:D0851_11880 or ipo:Ilyop_2771 or vfu:vfu_B00098 | -
rxn02246_c: O3-Acetyl-L-serine acetate-lyase (adding hydrogen sulfide) | H2S2O3 + O-Acetyl-L-serine ⇌ S-sulfocysteine + Acetate + H+ | cytosol | 2.5.1.47, 2.5.1.48 | vcl:VCLMA_A0467 | -
rxn32343_c: Cysteine Synthase | H2S + O-Acetyl-L-serine → Acetate + L-Cysteine | cytosol | 2.5.1.47, 2.5.1.65 | vfu:vfu_A01410 or vfl:AL536_16355 or pfla:Pflav_073950 | -
rxn33298_c: O-Acetyl-L-Homoserine Succinate-Lyase (Adding Cysteine) | L-Cysteine + O-Acetyl-L-homoserine → Acetate + H+ + Cystathionine | cytosol | 2.5.1.48 | vfl:AL536_21575 | -
rxn28045_c: O-Succinylhomoserine (Thiol)-Lyase | L-Cysteine + O-Succinyl-L-homoserine → Succinate + H+ + (2R)-2-azaniumyl-4-{[(2R)-2-azaniumyl-2-carboxylatoethyl]sulfanyl}butanoate | cytosol | 2.5.1.48, 4.2.99.9 | vfl:AL536_21575 | -
rxn30634_c: Beta-cystathionase | (2R)-2-azaniumyl-4-{[(2R)-2-azaniumyl-2-carboxylatoethyl]sulfanyl}butanoate + H2O → NH3 + Pyruvate + Homocysteine | cytosol | 4.4.1.8 | vfl:AL536_12375 or vej:VEJY3_21406 | -
rxn35281_c: O-Acetyl-L-Homoserine:Hydrogen Sulfide S-(3-Amino-3-Carboxypropyl)Transferase | H2S + O-Acetyl-L-homoserine → Acetate + Homocysteine | cytosol | 2.5.1.49, 4.2.99.10 | vro:BSZ04_20320 | -
rxn33981_c: Homoserine O-Succinyltransferase | L-Homoserine + Succinyl-CoA → O-Succinyl-L-homoserine + CoA | cytosol | 2.3.1.46 | vtu:IX91_07010 | -
rxn27994_c: METBALT-RXN | H2O + O-Succinyl-L-homoserine → NH3 + Succinate + H+ + 2-Oxobutyrate | cytosol | 2.5.1.48, 4.3.1.- | vfl:AL536_21575 | -
rxn01303_c: Acetyl-CoA:L-homoserine O-acetyltransferase | Acetyl-CoA + L-Homoserine → O-Acetyl-L-homoserine + CoA | cytosol | 2.3.1.31 | vtu:IX91_07010 | -
rxn00426_c: L-Serine hydro-lyase (deaminating) | L-Serine ⇌ Dehydroalanine + H2O | cytosol | 4.3.1.17 | vfl:AL536_12895 | -
rxn27109_c: Serine Acetyltransferase | Acetyl-CoA + L-Serine ⇌ CoA + O-Acetyl-L-serine | cytosol | 2.3.1.30 | vau:VANGNB10_cI2401c | -

Genes: nwr:E3U44_14050, ret:RHE_PC00163, vcl:VCLMA_A0467, cfc:CFLV_04935, ppuj:E2566_13725, echg:FY206_05140, plh:VT85_23895, vfl:AL536_13195, vfu:vfu_A01410, vfl:AL536_16355, pfla:Pflav_073950, vfl:AL536_17750, vej:VEJY3_11085, cbi:CLJ_B0032, vfl:AL536_13700, vtu:IX91_07010, vfl:AL536_14860, beo:BEH_02330, vfl:AL536_12375, vej:VEJY3_21406, vfl:AL536_21575, vfl:AL536_04260, vej:VEJY3_23021, vfl:AL536_12850, tmr:Tmar_1098, thef:E1B22_09150, mara:D0851_11880, ipo:Ilyop_2771, vfu:vfu_B00098, vpa:VP2606, daa:AKL17_2636, vfl:AL536_18845, vfl:AL536_12895, vro:BSZ04_20320, vsp:VS_2562, vvy:VV0467, vau:VANGNB10_cI2401c